cGMP-PKG signaling pathway - Hylobates moloch (silvery gibbon)
KEGG pathway hmh04022
Organism: Hylobates moloch (silvery gibbon) (Eukaryotes > Animals > Mammals > Primates)
The steps and any description are KEGG's general ones. This genome's genes are matched to them by orthology.
Class: Environmental Information Processing > Signal transduction

## Interactions and regulation (reference wiring, genes placed by orthology)
AGTR1 group (AGTR1, EDNRB, ADRA1A, ADRA1B, ADRA1D, ADRA2A, ADRA2B) activates GNAQ/GNA11 and GNA12/GNA13.
AGTR1 group indirectly activates TRPC6.
GNAQ/GNA11 activates PLCB4 group (PLCB4, PLCB1, PLCB3, PLCB2).
PLCB4 group activates D-myo-Inositol 1,4,5-trisphosphate.
D-myo-Inositol 1,4,5-trisphosphate activates ITPR1/ITPR2/ITPR3.
GNA12/GNA13 indirectly activates RHOA/116469279 [RHOA].
RHOA/116469279 [RHOA] activates ROCK1/ROCK2.
ROCK1/ROCK2 inhibits PPP1CA group (PPP1CA, PPP1CC, PPP1CB, PPP1R12A) by phosphorylation.
PPP1CA group inhibits MYL9 by phosphorylation.
PPP3CB group (PPP3CB, PPP3CC, PPP3CA, PPP3R2, PPP3R1) activates NFATC1 group (NFATC1, NFATC2, NFATC3, NFATC4) by dephosphorylation.
NFATC1 group binds MEF2A group (MEF2A, MEF2B, MEF2C, MEF2D) and the complex of GATA4 + SRF.
NFATC1 group induces expression of 116484632 [MYH6_7]/116484703 [MYH6_7], NPPB and TRPC6.
Calcium cation activates CALML5 group (CALML5, CALML3, CALM3, CALML4, CALM2, CALM1, CALML6, 116466871 [CALM], 116467516 [CALM]).
CALML5 group activates MYLK4/MYLK2/MYLK.
MYLK4/MYLK2/MYLK activates MYL9 by phosphorylation.
NPPA activates NPR1.
NPR1 activates 3',5'-Cyclic GMP.
3',5'-Cyclic GMP activates PRKG1/PRKG2, CNGA1 and PDE2A.
3',5'-Cyclic GMP inhibits PDE3A/PDE3B.
PRKG1/PRKG2 activates SLC8A1 group (SLC8A1, SLC8A3, 116464198 [SLC8A], 116464199 [SLC8A]), ATP1A4 group (ATP1A4, ATP1A2, ATP1A1, ATP1A3, ATP1B2, ATP1B3, ATP1B1, ATP1B4, FXYD2, 116456200 [ATP1B]) and ATP2B4 group (ATP2B4, ATP2B2, ATP2B1, ATP2B3).
PRKG1/PRKG2 indirectly activates PRKCE.
PRKG1/PRKG2 activates KCNMA1 group (KCNMA1, KCNMB1, KCNMB4, 116481261 [KCNMB2]), RGS2, GTF2I, IRAG1, PLN, CREB1 group (CREB1, ATF2, ATF4, CREB3L4, CREB3, CREB3L1, CREB3L3, CREB3L2, CREB5, 116810327 [ATF4], 116460313 [ATF6B]), BAD, VASP, RAF1 and PPP1CA group by phosphorylation.
PRKG1/PRKG2 inhibits TRPC6, CACNA1C group (CACNA1C, CACNA1D, CACNA1F, CACNA1S) and PLCB4 group by phosphorylation.
RGS2 indirectly inhibits GNAQ/GNA11.
KCNMA1 group inhibits CACNA1C group.
IRAG1 inhibits ITPR1/ITPR2/ITPR3.
PLN binds ATP2A3/ATP2A1/ATP2A2.
PRKCE activates KCNJ8.
RAF1 activates MAP2K1/MAP2K2/116814342 [MAP2K2] by phosphorylation.
MAP2K1/MAP2K2/116814342 [MAP2K2] activates MAPK1/MAPK3 by phosphorylation.
NPPB activates NPR1.
NPPC activates NPR2.
NPR2 activates 3',5'-Cyclic GMP.
ADCY1 group (ADCY1, ADCY2, ADCY3, ADCY4, ADCY5, ADCY6, ADCY7, ADCY8, ADCY9) activates 3',5'-Cyclic AMP.
Hydrogen peroxide indirectly activates PRKCE.
PRKCE inhibits VDAC1 group (VDAC1, VDAC2, VDAC3, SLC25A31, SLC25A4, SLC25A6, SLC25A5, PPIF, 116811837 [VDAC1]).
KNG1 activates BDKRB2.
BDKRB2 activates GNAI3 group (GNAI3, GNAI1, 116464223 [GNAI], 116464225 [GNAI]).
GNAI3 group activates PIK3CG/PIK3R5/PIK3R6.
PIK3CG/PIK3R5/PIK3R6 activates AKT3/AKT2/AKT1.
AKT3/AKT2/AKT1 activates NOS3 by phosphorylation.
NOS3 activates Nitric oxide.
Nitric oxide activates GUCY1A1 group (GUCY1A1, GUCY1A2, GUCY1B1, 116467487 [GUCY1B]).
GUCY1A1 group activates 3',5'-Cyclic GMP.
Adenosine activates ADORA1/116469613 [ADORA3].
ADORA1/116469613 [ADORA3] activates GNAI3 group.
OPRD1 activates GNAI3 group.
INSR activates IRS1/IRS2/IRS4.
IRS1/IRS2/IRS4 activates PIK3CG/PIK3R5/PIK3R6.
ADRB1/ADRB2/ADRB3 activates GNAI3 group.
GNAI3 group activates NOS3.

## Genes
MYLK4 (116459824): myosin light chain kinase family member 4 isoform X1 [K00907; EC 2.7.11.18]
MYLK2 (116460949): myosin light chain kinase 2, skeletal/cardiac muscle [K00907; EC 2.7.11.18]
MYLK (116466848): myosin light chain kinase, smooth muscle isoform X3 [K00907; EC 2.7.11.18]
FXYD2 (116476994): sodium/potassium-transporting ATPase subunit gamma isoform X1 [K01538]
ATP1A4 (116469214): sodium/potassium-transporting ATPase subunit alpha-4 [K01539; EC 7.2.2.13]
ATP1A2 (116469215): sodium/potassium-transporting ATPase subunit alpha-2 [K01539; EC 7.2.2.13]
ATP1A1 (116469557): sodium/potassium-transporting ATPase subunit alpha-1 [K01539; EC 7.2.2.13]
ATP1A3 (116480604): sodium/potassium-transporting ATPase subunit alpha-3 isoform X1 [K01539; EC 7.2.2.13]
116456200: sodium/potassium-transporting ATPase subunit beta [K01540]
ATP1B2 (116459050): sodium/potassium-transporting ATPase subunit beta-2 [K01540]
ATP1B3 (116461629): sodium/potassium-transporting ATPase subunit beta-3 isoform X1 [K01540]
ATP1B1 (116473267): sodium/potassium-transporting ATPase subunit beta-1 [K01540]
ATP1B4 (116811385): protein ATP1B4 isoform X1 [K01540]
BAD (116468949): bcl2-associated agonist of cell death [K02158]
116466871: calmodulin-1-like [K02183]
116467516: uncharacterized protein LOC116467516 [K02183]
CALML5 (116474613): calmodulin-like protein 5 [K02183]
CALML3 (116474621): calmodulin-like protein 3 [K02183]
CALM3 (116478308): calmodulin-3 [K02183]
CALML4 (116482339): calmodulin-like protein 4 isoform X1 [K02183]
CALM2 (116483146): calmodulin-2 isoform X1 [K02183]
CALM1 (116485193): calmodulin-1 isoform X2 [K02183]
CALML6 (116813883): calmodulin-like protein 6 [K02183]
GTF2I (116811504): transcription initiation factor TFII-I [K03121]
KNG1 (116479942): kininogen-1 [K03898]
BDKRB2 (116485029): B2 bradykinin receptor [K03916]
ADRA1A (116461702): alpha-1A adrenergic receptor [K04135]
ADRA1B (116471787): alpha-1B adrenergic receptor isoform X2 [K04136]
ADRA1D (116461249): alpha-1D adrenergic receptor [K04137]
ADRA2A (116478543): adrenergic receptor alpha-2A [K04138]
ADRA2B (116483499): adrenergic receptor alpha-2B [K04139]
ADRB1 (116483376): beta-1 adrenergic receptor [K04141]
ADRB2 (116471691): beta-2 adrenergic receptor [K04142]
ADRB3 (116461788): beta-3 adrenergic receptor [K04143]
AGTR1 (116480239): type-1 angiotensin II receptor [K04166]
EDNRB (116467366): endothelin receptor type B [K04198]
OPRD1 (116813188): delta-type opioid receptor [K04213]
ADORA1 (116457382): adenosine receptor A1 isoform X1 [K04265]
116469613: adenosine receptor A3 [K04268]
GNA12 (116810819): guanine nucleotide-binding protein subunit alpha-12 [K04346]
PPP3CB (116459475): serine/threonine-protein phosphatase 2B catalytic subunit beta isoform isoform X1 [K04348; EC 3.1.3.16]
PPP3CC (116461844): serine/threonine-protein phosphatase 2B catalytic subunit gamma isoform isoform X1 [K04348; EC 3.1.3.16]
PPP3CA (116483814): protein phosphatase 3 catalytic subunit alpha isoform X1 [K04348; EC 3.1.3.16]
RAF1 (116466754): RAF proto-oncogene serine/threonine-protein kinase isoform X1 [K04366; EC 2.7.11.1]
MAP2K1 (116482295): dual specificity mitogen-activated protein kinase kinase 1 [K04368; EC 2.7.12.2]
MAP2K2 (116483548): dual specificity mitogen-activated protein kinase kinase 2 [K04369; EC 2.7.12.2]
116814342: dual specificity mitogen-activated protein kinase kinase 2-like [K04369; EC 2.7.12.2]
MAPK1 (116459126): mitogen-activated protein kinase 1 [K04371; EC 2.7.11.24]
MAPK3 (116470222): mitogen-activated protein kinase 3 [K04371; EC 2.7.11.24]
ATF4 (116458613): cyclic AMP-dependent transcription factor ATF-4 [K04374]
116810327: cyclic AMP-dependent transcription factor ATF-4 [K04374]
SRF (116460349): serum response factor [K04378]
NFATC1 (116468452): nuclear factor of activated T-cells, cytoplasmic 1 isoform X1 [K04446]
ATF2 (116810639): cyclic AMP-dependent transcription factor ATF-2 [K04450]
MEF2C (116471014): myocyte-specific enhancer factor 2C isoform X1 [K04454]
AKT3 (116457903): RAC-gamma serine/threonine-protein kinase isoform X1 [K04456; EC 2.7.11.1]
AKT2 (116480683): RAC-beta serine/threonine-protein kinase [K04456; EC 2.7.11.1]
AKT1 (116485139): RAC-alpha serine/threonine-protein kinase isoform X1 [K04456; EC 2.7.11.1]
116469279: transforming protein RhoA-like [K04513]
RHOA (116473478): transforming protein RhoA [K04513]
ROCK1 (116468684): rho-associated protein kinase 1 isoform X1 [K04514; EC 2.7.11.39]
INSR (116479486): insulin receptor [K04527; EC 2.7.10.1]
116464223: guanine nucleotide-binding protein G(i) subunit alpha-2 isoform X1 [K04630]
116464225: guanine nucleotide-binding protein G(i) subunit alpha-2 [K04630]
GNAI3 (116469652): guanine nucleotide-binding protein G(i) subunit alpha-3 [K04630]
GNAI1 (116814165): guanine nucleotide-binding protein G(i) subunit alpha-1 [K04630]
GNAQ (116475178): guanine nucleotide-binding protein G(q) subunit alpha [K04634]
GNA11 (116483096): guanine nucleotide-binding protein subunit alpha-11 [K04635]
GNA13 (116458484): guanine nucleotide-binding protein subunit alpha-13 [K04639]
CACNA1C (116472525): voltage-dependent L-type calcium channel subunit alpha-1C isoform X1 [K04850]
CACNA1D (116473372): voltage-dependent L-type calcium channel subunit alpha-1D isoform X9 [K04851]
CACNA1F (116811686): voltage-dependent L-type calcium channel subunit alpha-1F isoform X1 [K04853]
CACNA1S (116457338): voltage-dependent L-type calcium channel subunit alpha-1S [K04857]
KCNMA1 (116459993): calcium-activated potassium channel subunit alpha-1 isoform X1 [K04936]
KCNMB1 (116471839): potassium large conductance calcium-activated channel subfamily M beta member 1 [K04937]
116481261: potassium large conductance calcium-activated channel subfamily M beta member 2 [K04938]
KCNMB4 (116479007): potassium large conductance calcium-activated channel subfamily M beta member 4 [K04941]
CNGA1 (116456808): cGMP-gated cation channel alpha-1 [K04948]
ITPR1 (116466681): inositol 1,4,5-trisphosphate receptor type 1 isoform X1 [K04958]
ITPR2 (116472793): inositol 1,4,5-trisphosphate receptor type 2 [K04959]
ITPR3 (116459671): inositol 1,4,5-trisphosphate receptor type 3 isoform X1 [K04960]
TRPC6 (116476851): short transient receptor potential channel 6 [K04969]
KCNJ8 (116472241): potassium inwardly-rectifying channel subfamily J member 8 [K05001]
116464198: sodium/calcium exchanger 2 isoform X1 [K05849]
116464199: sodium/calcium exchanger 2 isoform X1 [K05849]
SLC8A1 (116483403): sodium/calcium exchanger 1 [K05849]
SLC8A3 (116484728): sodium/calcium exchanger 3 isoform X1 [K05849]
ATP2B4 (116457249): plasma membrane calcium-transporting ATPase 4 isoform X1 [K05850; EC 7.2.2.10]
ATP2B2 (116466736): plasma membrane calcium-transporting ATPase 2 isoform X1 [K05850; EC 7.2.2.10]
ATP2B1 (116479072): plasma membrane calcium-transporting ATPase 1 isoform X1 [K05850; EC 7.2.2.10]
ATP2B3 (116812192): plasma membrane calcium-transporting ATPase 3 isoform X1 [K05850; EC 7.2.2.10]
PLN (116471452): cardiac phospholamban isoform X4 [K05852]
ATP2A3 (116458509): sarcoplasmic/endoplasmic reticulum calcium ATPase 3 isoform X1 [K05853; EC 7.2.2.10]
ATP2A1 (116470186): sarcoplasmic/endoplasmic reticulum calcium ATPase 1 isoform X2 [K05853; EC 7.2.2.10]
ATP2A2 (116477947): sarcoplasmic/endoplasmic reticulum calcium ATPase 2 [K05853; EC 7.2.2.10]
PLCB4 (116461202): 1-phosphatidylinositol 4,5-bisphosphate phosphodiesterase beta-4 isoform X1 [K05858; EC 3.1.4.11]
PLCB1 (116461370): 1-phosphatidylinositol 4,5-bisphosphate phosphodiesterase beta-1 isoform X2 [K05858; EC 3.1.4.11]
PLCB3 (116468938): 1-phosphatidylinositol 4,5-bisphosphate phosphodiesterase beta-3 [K05858; EC 3.1.4.11]
PLCB2 (116481969): 1-phosphatidylinositol 4,5-bisphosphate phosphodiesterase beta-2 isoform X6 [K05858; EC 3.1.4.11]
VDAC1 (116471501): voltage-dependent anion-selective channel protein 1 [K05862]
116811837: voltage-dependent anion channel protein 1 [K05862]
SLC25A31 (116463829): ADP/ATP translocase 4 [K05863]
SLC25A4 (116466073): ADP/ATP translocase 1 [K05863]
SLC25A6 (116811486): ADP/ATP translocase 3 [K05863]
SLC25A5 (116811994): ADP/ATP translocase 2 [K05863]
CREB1 (116810385): cyclic AMP-responsive element-binding protein 1 isoform X3 [K05870]
PPP3R2 (116475348): calcineurin subunit B type 2 [K06268]
PPP3R1 (116483520): calcineurin subunit B type 1 isoform X2 [K06268]
PPP1CA (116469079): serine/threonine-protein phosphatase PP1-alpha catalytic subunit [K06269; EC 3.1.3.16]
PPP1CC (116477930): serine/threonine-protein phosphatase PP1-gamma catalytic subunit [K06269; EC 3.1.3.16]
PPP1CB (116480512): serine/threonine-protein phosphatase PP1-beta catalytic subunit [K06269; EC 3.1.3.16]
PPP1R12A (116479049): protein phosphatase 1 regulatory subunit 12A isoform X1 [K06270]
VASP (116483764): vasodilator-stimulated phosphoprotein isoform X1 [K06274]
IRS2 (116467557): insulin receptor substrate 2 [K07187]
PRKG1 (116458051): cGMP-dependent protein kinase 1 isoform X3 [K07376; EC 2.7.11.12]
ADCY1 (116812469): adenylate cyclase type 1 [K08041; EC 4.6.1.1]
ADCY2 (116457100): LOW QUALITY PROTEIN: adenylate cyclase type 2 [K08042; EC 4.6.1.1]
ADCY3 (116480405): adenylate cyclase type 3 isoform X1 [K08043; EC 4.6.1.1]
ADCY4 (116484980): adenylate cyclase type 4 isoform X1 [K08044; EC 4.6.1.1]
ADCY5 (116466852): adenylate cyclase type 5 [K08045; EC 4.6.1.1]
ADCY6 (116461805): adenylate cyclase type 6 [K08046; EC 4.6.1.1]
ADCY7 (116471246): adenylate cyclase type 7 isoform X1 [K08047; EC 4.6.1.1]
ADCY8 (116813595): adenylate cyclase type 8 isoform X1 [K08048; EC 4.6.1.1]
ADCY9 (116462297): adenylate cyclase type 9 isoform X2 [K08049; EC 4.6.1.1]
CREB5 (116812715): cyclic AMP-responsive element-binding protein 5 isoform X5 [K09047]
CREB3L4 (116469376): cyclic AMP-responsive element-binding protein 3-like protein 4 isoform X1 [K09048]
CREB3 (116475074): cyclic AMP-responsive element-binding protein 3 [K09048]
CREB3L1 (116476303): cyclic AMP-responsive element-binding protein 3-like protein 1 [K09048]
CREB3L3 (116483538): cyclic AMP-responsive element-binding protein 3-like protein 3 isoform X1 [K09048]
CREB3L2 (116814406): cyclic AMP-responsive element-binding protein 3-like protein 2 [K09048]
116460313: cyclic AMP-dependent transcription factor ATF-6 beta [K09049]
GATA4 (116472385): transcription factor GATA-4 isoform X2 [K09183]
MEF2A (116482397): myocyte-specific enhancer factor 2A isoform X1 [K09260]
MEF2B (116478736): myocyte-specific enhancer factor 2B [K09261]
MEF2D (116469272): myocyte-specific enhancer factor 2D isoform X1 [K09262]
PPIF (116460298): peptidyl-prolyl cis-trans isomerase F, mitochondrial [K09565; EC 5.2.1.8]
GUCY1A1 (116465546): guanylate cyclase soluble subunit alpha-1 [K12318; EC 4.6.1.2]
GUCY1A2 (116476883): guanylate cyclase soluble subunit alpha-2 isoform X2 [K12318; EC 4.6.1.2]
GUCY1B1 (116465566): guanylate cyclase soluble subunit beta-1 isoform X1 [K12319; EC 4.6.1.2]
116467487: LOW QUALITY PROTEIN: guanylate cyclase soluble subunit beta-2-like [K12319; EC 4.6.1.2]
NPR1 (116469384): atrial natriuretic peptide receptor 1 isoform X1 [K12323; EC 4.6.1.2]
NPR2 (116475070): atrial natriuretic peptide receptor 2 isoform X1 [K12324; EC 4.6.1.2]
NPPA (116812933): natriuretic peptides A [K12334]
NPPB (116812934): natriuretic peptide B [K12335]
NPPC (116809437): C-type natriuretic peptide [K12336]
IRAG1 (116476515): inositol 1,4,5-triphosphate receptor-associated 1 [K12337]
MYL9 (116460758): myosin regulatory light polypeptide 9 [K12755]
NOS3 (116814534): nitric oxide synthase 3 isoform X1 [K13242; EC 1.14.13.39]
PDE3B (116476485): cGMP-inhibited 3',5'-cyclic phosphodiesterase 3B isoform X1 [K13296; EC 3.1.4.17]
PDE5A (116463410): cGMP-specific 3',5'-cyclic phosphodiesterase isoform X1 [K13762; EC 3.1.4.35]
VDAC2 (116459956): voltage-dependent anion-selective channel protein 2 [K15040]
VDAC3 (116461833): voltage-dependent anion-selective channel protein 3 isoform X1 [K15041]
IRS1 (116810145): insulin receptor substrate 1 [K16172]
NFATC2 (116461045): nuclear factor of activated T-cells, cytoplasmic 2 isoform X1 [K17332]
NFATC3 (116471414): nuclear factor of activated T-cells, cytoplasmic 3 isoform X2 [K17333]
NFATC4 (116484619): nuclear factor of activated T-cells, cytoplasmic 4 isoform X2 [K17334]
ROCK2 (116480242): rho-associated protein kinase 2 [K17388; EC 2.7.11.39]
IRS4 (116811948): insulin receptor substrate 4 [K17446]
116484632: myosin heavy chain 6/7 [K17751]
116484703: myosin heavy chain 6/7 [K17751]
PRKCE (116483166): protein kinase C epsilon type isoform X1 [K18050; EC 2.7.11.13]
RGS2 (116457601): regulator of G-protein signaling 2 [K18154]
PDE2A (116476647): cGMP-dependent 3',5'-cyclic phosphodiesterase isoform X1 [K18283; EC 3.1.4.17]
PDE3A (116472753): LOW QUALITY PROTEIN: cGMP-inhibited 3',5'-cyclic phosphodiesterase 3A [K19021; EC 3.1.4.17]
PRKG2 (116466333): cGMP-dependent protein kinase 2 [K19477; EC 2.7.11.12]
PIK3CG (116814224): phosphatidylinositol 4,5-bisphosphate 3-kinase catalytic subunit gamma isoform isoform X1 [K21289; EC 2.7.1.153]
PIK3R5 (116458584): phosphoinositide 3-kinase regulatory subunit 5 isoform X1 [K21290]
PIK3R6 (116458845): phosphoinositide 3-kinase regulatory subunit 6 isoform X1 [K21290]
